Organism: Maribacter spongiicola. Proteins placed by automatic annotation (unreviewed entries).

Sub-pathway: L-homocysteine from S-adenosyl-L-homocysteine
Step 1 of 1: adenosylhomocysteinase (EC 3.13.2.1). Genes: ahcY (CLV90_3116, A0A4R7JUY2)
  S-adenosyl-L-homocysteine + H2O = L-homocysteine + adenosine [RHEA:21708]

Pathway: L-homocysteine biosynthesis (amino-acid biosynthesis) in Maribacter spongiicola.
